Isoleucine, leucine, valine biosynthesis in Sandaracinus amylolyticus DSM 53668

Genome GCF_000737325.1 (Myxococcota); 10 of 11 orthologous groups present.

- IlvA, Threonine deaminase (COG1171; EC 4.3.1.19): DB32_RS03205 (WP_053230942.1, 324 aa), DB32_RS15235 (WP_053233187.1, 321 aa)
  L-threonine = 2-oxobutanoate + NH4(+)
- IlvB, Acetolactate synthase large subunit (COG0028; EC 2.2.1.6): DB32_RS10840 (WP_053232347.1, 543 aa), DB32_RS15130 (WP_053233166.1, 545 aa), DB32_RS15200 (WP_075097524.1, 557 aa), DB32_RS25515 (WP_053235252.1, 583 aa)
  2 pyruvate + H(+) = (2S)-2-acetolactate + CO2
- IlvH, Acetolactate synthase small subunit (COG0440; EC 2.2.1.6): DB32_RS25510 (WP_205627081.1, 196 aa)
  2 pyruvate + H(+) = (2S)-2-acetolactate + CO2
- IlvC, Ketol-acid reductoisomerase (COG0059; EC 1.1.1.86): DB32_RS25505 (WP_053235251.1, 336 aa)
  (1) (2R)-2,3-dihydroxy-3-methylbutanoate + NADP(+) = (2S)-2-acetolactate + NADPH + H(+). (2) (2R,3R)-2,3-dihydroxy-3-methylpentanoate + NADP(+) = (S)-2-ethyl-2-hydroxy-3-oxobutanoate + NADPH + H(+)
- IlvD, Dihydroxyacid dehydratase (COG0129; EC 4.2.1.9): DB32_RS25520 (WP_053235253.1, 565 aa)
  (2R)-2,3-dihydroxy-3-methylbutanoate = 3-methyl-2-oxobutanoate + H2O
- LeuA, Isopropylmalate synthase (COG0119; EC 2.3.3.13): DB32_RS19745 (WP_053234133.1, 305 aa), DB32_RS25485 (WP_053235247.1, 535 aa), DB32_RS25500 (WP_053235250.1, 535 aa), DB32_RS33060 (WP_083458090.1, 412 aa)
  3-methyl-2-oxobutanoate + acetyl-CoA + H2O = (2S)-2-isopropylmalate + CoA + H(+)
- LeuC, 3-isopropylmalate dehydratase large subunit (COG0065; EC 4.2.1.33): DB32_RS24240 (WP_053235016.1, 655 aa), DB32_RS25495 (WP_053235249.1, 479 aa)
  (2R,3S)-3-isopropylmalate = (2S)-2-isopropylmalate
- LeuD, 3-isopropylmalate dehydratase small subunit (COG0066; EC 4.2.1.33): DB32_RS24240 (WP_053235016.1, 655 aa), DB32_RS25490 (WP_053235248.1, 200 aa)
  (2R,3S)-3-isopropylmalate = (2S)-2-isopropylmalate
- IlvE, Branched-chain amino acid aminotransferase (COG0115; EC 2.6.1.42): DB32_RS19760 (WP_053234139.1, 289 aa), DB32_RS22260 (WP_053234661.1, 306 aa), DB32_RS29670 (WP_053236016.1, 349 aa)
  L-leucine + 2-oxoglutarate = 4-methyl-2-oxopentanoate + L-glutamate
- AspB, Alanine aminotransferase (COG0436; EC 2.6.1.2): DB32_RS08235 (WP_053231865.1, 327 aa), DB32_RS10135 (WP_205627041.1, 447 aa), DB32_RS14470 (WP_053233046.1, 421 aa), DB32_RS25050 (WP_053238948.1, 428 aa), DB32_RS25575 (WP_053235264.1, 388 aa), DB32_RS38460 (WP_053237635.1, 400 aa), DB32_RS42415 (WP_053238365.1, 436 aa)
  L-alanine + 2-oxoglutarate = pyruvate + L-glutamate
Not found in this genome: TyrB (COG1448)
